Organism: Homo sapiens

Components:
- BLTP2 (Bridge-like lipid transfer protein family member 2, UniProt Q14667)
- RADX (RPA-related protein RADX, UniProt Q6NSI4)
- DNAJC7 (DnaJ homolog subfamily C member 7, UniProt Q99615)

hu.MAP: huMAP3_04981.1
Evidence: machine learning method evidence used in automatic assertion (ECO:0008004)

Complex: Predicted complex BLTP2-DNAJC7-RADX
Complex Portal accession: CPX-21893